External stimuli response > pathogen > effector-triggered immunity (ETI) network > co-regulatory protein (RAR1)
Brassica oleracea, MapMan bin assignment (PLAZA 5.0)

Identifier: 26.9.2.5
Parent bin: External stimuli response > pathogen > effector-triggered immunity (ETI) network

Genes assigned to this bin (1):
- BolC2t08156H
